Organism: Thermaurantimonas aggregans. Proteins placed by automatic annotation (unreviewed entries).

Member: ribonucleoside-diphosphate reductase (EC 1.17.4.1). Genes: nrdA (JCM31826_18150, A0A401XMX1)
  a 2'-deoxyribonucleoside 5'-diphosphate + [thioredoxin]-disulfide + H2O = a ribonucleoside 5'-diphosphate + [thioredoxin]-dithiol [RHEA:23252]
Other members. Genes: nrdB (JCM31826_18140, A0A401XMW1)

Pathway: DNA replication (genetic information processing) in Thermaurantimonas aggregans.
